Phospholipid metabolism in Lysinibacillus sphaericus

Class: Lipid metabolism. Proteins placed by automatic annotation (unreviewed entries).

Member: acyl phosphate:glycerol-3-phosphate acyltransferase (EC 2.3.1.275). Genes: plsY (LS41612_12510, A0A2S0K0Z3), plsY (LS41612_20865, A0A2S0K5E2), plsY_1 (LYSIN_01356, A0A2S5D0H7), plsY_2 (LYSIN_02006, A0A2S5D2L8), plsY_3 (LYSIN_03074, A0A2S5D5D0)
  an acyl phosphate + sn-glycerol 3-phosphate = a 1-acyl-sn-glycero-3-phosphate + phosphate [RHEA:34075]
Member: phosphate acyltransferase (EC 2.3.1.274). Genes: plsX (LS41612_17995, A0A2S0K3X4), plsX (LYSIN_02481, A0A2S5D3X7)
  a fatty acyl-[ACP] + phosphate = an acyl phosphate + holo-[ACP] [RHEA:42292]
